Target: BC016579
Organism: Mus musculus (translated from human by orthology)
Evidence: text mining, prediction, high-throughput screens or automatic expansion of pathway diagrams; not curated as such by hand
Identifier: E9QP50

Text-mined or predicted regulation:
Transcription factors without a cited paper, each regulates transcription of BC016579: Ctcf, Fos, Hnf4a, Tfap2c, Tp53 [PAZAR, DoRothEA confidence D]; Esr1 [HOCOMOCO, JASPAR, PAZAR, DoRothEA confidence C]; Foxa1, Vdr [ARACNe-GTEx, PAZAR, DoRothEA confidence D]